AGORA2 Clostridium baratii str Sullivan: Heme synthesis
Organism: Clostridium baratii str Sullivan
6 reactions and 6 genes.

1. Coproporphyrinogen Oxidase (O2 Required) (CPPPGO), EC 1.3.3.3
   Coproporphyrinogen III + 2 H+ + O2 -> 2 CO2 + 2 H2O + Protoporphyrinogen IX  (cytosol)
   Genes: U729_RS00250

2. protoporphyrin hydrolase (PPPH), EC 1.3.3.4
   3 O2 + 2 Protoporphyrinogen IX -> 6 H2O + 2 Protoporphyrin  (cytosol)
   Genes: U729_RS03415

3. glutamate-1-semialdehyde aminotransferase (G1SAT), EC 5.4.3.8
   L-Glutamate 1-semialdehyde <-> 5-Amino-4-oxopentanoate  (cytosol)
   Genes: U729_RS00700

4. Porphobilinogen Synthase (PPBNGS), EC 4.2.1.24
   2 5-Amino-4-oxopentanoate -> 2 H2O + H+ + Porphobilinogen  (cytosol)
   Genes: U729_RS00705

5. Hydroxymethylbilane Synthase (HMBS), EC 2.5.1.61, 4.3.1.8
   H2O + 4 Porphobilinogen -> Hydroxymethylbilane + 4 Ammonium  (cytosol)
   Genes: U729_RS00715

6. Uroporphyrinogen-Iii Synthase (UPP3S), EC 4.2.1.75
   Hydroxymethylbilane -> H2O + Uroporphyrinogen III  (cytosol)
   Genes: U729_RS00710